Organism: Asparagus officinalis
Source: MapMan bin assignment (PLAZA 5.0)

Genes assigned to this bin (1):
- evm.TU.AsparagusV1_07.1982.V1.1

MapMan bin: Protein biosynthesis > organelle machinery > plastidial ribosome > large ribosomal subunit proteome > component psRPL28
Identifier: 17.7.2.1.24
Parent bin: Protein biosynthesis > organelle machinery > plastidial ribosome > large ribosomal subunit proteome
